Malonyl-CoA biosynthesis in Sylvia atricapilla

Class: Lipid metabolism. Proteins placed by automatic annotation (unreviewed entries).

Other members. Genes: Acac (SYLATR_R05249, A0A7K7EJ20)
